# Protein homeostasis > ubiquitin-proteasome system > ubiquitin-fold protein conjugation > Cullin-based ubiquitylation complexes > CUL3-BTB E3 ubiquitin ligase complexes > BTB/POZ substrate adaptor activities > substrate adaptor (AHT)

Organism: Trifolium pratense
Source: MapMan bin assignment (PLAZA 5.0)

Genes assigned to this bin (6):
TPR.G1305, TPR.G13477, TPR.G17931, TPR.G31619, TPR.G6334, TPR.G7298

Identifier: 19.2.2.8.2.2.7
Parent bin: Protein homeostasis > ubiquitin-proteasome system > ubiquitin-fold protein conjugation > Cullin-based ubiquitylation complexes > CUL3-BTB E3 ubiquitin ligase complexes > BTB/POZ substrate adaptor activities
